Glycerophospholipid metabolism in Gordonia otitidis NBRC 100426

Class: Membrane lipid metabolism. Proteins placed by automatic annotation (unreviewed entries).

Member: glycerol-3-phosphate dehydrogenase [NAD(P)(+)] (EC 1.1.1.94); glycerol-3-phosphate dehydrogenase (NAD(+)) (EC 1.1.1.8). Genes: gpsA (GOOTI_121_00260, H5TMN6)
  sn-glycerol 3-phosphate + NAD(+) = dihydroxyacetone phosphate + NADH + H(+) [RHEA:11092]
  sn-glycerol 3-phosphate + NADP(+) = dihydroxyacetone phosphate + NADPH + H(+) [RHEA:11096]
